Lipid-A-precursor biosynthesis

Organism: Glycine max
Source: Plant Reactome R-GMA-1119323

Inferred computationally, by protein orthology, from the curated rice pathway; names of forms and residue numbers follow that pathway's proteins.

Parent pathway: Fatty acid and lipid metabolism

Steps:

Reaction 1: Lipid-A-disaccharide synthase
2,3-bis(3-hydroxymyristoyl)-beta-D-glucosaminyl 1-phosphate + UDP-2,3-bis(3-hydroxymyristoyl)glucosamine → lipid A disaccharide + UDP
Compartment: cytosol
Catalyst: LOC100803768, lipid-A-disaccharide synthase activity (EC 2.4.1.182)
Where:
  2,3-bis(3-hydroxymyristoyl)-beta-D-glucosaminyl 1-phosphate = lipid X
  UDP-2,3-bis(3-hydroxymyristoyl)glucosamine = UDP-2,3-bis(3-hydroxytetradecanoyl)-D-glucosamine
  lipid A disaccharide = 2,3,2',3'-tetrakis(3-hydroxytetradecanoyl)-alpha-D-glucosaminyl-1,6-beta-D-glucosamine 1-phosphate

Members (1): LOC100803768